EMBL GEMs Campylobacter hepaticus HV10: Reactions with no subsystem
Organism: Campylobacter hepaticus HV10
7 reactions and 4 genes.

- NADP+ + Butanol → Butanal + H+ + NADPH in the cytosol. Alcohol dehydrogenase (butanol) NADP depnedent (EC 1.1.1, 1.1.1.-, 1.1.1.1), encoded by A2J15_RS04805.
- (S)-2-Acetolactate + H+ + NADPH → (R)-2,3-Dihydroxy-3-methylbutanoate + NADP+ in the cytosol. Acetohydroxy acid isomeroreductase (EC 1.1.1.86), encoded by ilvC.
- 3-Oxohexanoyl-CoA + CoA → Acetyl-CoA + Butanoyl-CoA in the cytosol. 3-ketoacyl-CoA thiolase (EC 2.3.1.9), no gene assigned.
- CoA + Pyruvate + Ferredoxin (oxidized form 4:2) ⇌ Acetyl-CoA + CO2 + H+ + Ferredoxin (reduced form 4:2) in the cytosol. Pyruvate synthase, encoded by nifJ.
- CTP + 3-Deoxy-D-manno-2-octulosonate → CMP-3-deoxy-D-manno-octulosonate + Diphosphate in the cytosol. KDOCT (EC 2.7.7.38), encoded by kdsB.
- 2 Reduced glutathione + S-Sulfo-L-cysteine ⇌ L-Cysteine + Oxidized glutathione + H+ + Sulfite in the cytosol. SCYSSL, no gene assigned.
- 0.000215957 10-Formyltetrahydrofolate + 0.497466 L-Alanine + 0.000215957 S-Adenosyl-L-methionine + 0.286451 L-Arginine + 0.233442 L-Asparagine + 0.233442 L-Aspartate + 52.4155 ATP + 0.00504062 Calcium + 0.00504062 Chloride + 0.000557809 CoA + 9.68419e-05 Co2+ + 0.129292 CTP + 0.000686609 Cu2+ + 0.0886878 L-Cysteine + 0.0253397 DATP + 0.0261638 DCTP + 0.0261638 DGTP + 0.0253397 DTTP + 0.000215957 FAD + 0.00650293 Fe2+ + 0.00756142 Fe3+ + 0.254849 L-Glutamine + 0.254849 L-Glutamate + 0.59329 Glycine + 0.208303 GTP + 47.0666 H2O + 0.0917461 L-Histidine + 0.281354 L-Isoleucine + 0.189029 Potassium + 0.436303 L-Leucine + 0.332324 L-Lysine + 0.148832 L-Methionine + 0.00840103 Magnesium + 0.000215957 5,10-Methylenetetrahydrofolate + 0.000669178 Mn2+ + 9.68419e-05 Menaquinol 8 + 0.00177318 NAD+ + 0.000432883 NADP+ + 0.179414 L-Phenylalanine + 0.214074 L-Proline + 0.000215957 Pyridoxal 5'-phosphate + 0.000215957 Riboflavin + 0.208977 L-Serine + 0.004201 Sulfate + 0.000215957 5,6,7,8-Tetrahydrofolate + 0.000215957 Thiamine diphosphate + 0.245675 L-Threonine + 0.0550478 L-Tryptophan + 0.133541 L-Tyrosine + 0.0968419 Undecaprenyl-diphospho-N-acetylmuramoyl-(N-acetylglucosamine)-L-ala-D-glu-meso-2,6-diaminopimeloyl-D-ala-D-ala + 0.139553 UTP + 0.409798 L-Valine + 0.000330231 Zinc → 52.2462 ADP + 52.2462 H+ + 52.242 Phosphate + 0.749462 Diphosphate in the cytosol. Biomass reaction, no gene assigned.

Genes: A2J15_RS04805, ilvC, kdsB, nifJ